Path2Models BMID000000140267: N-Glycan biosynthesis
Organism: Korarchaeum cryptofilum (strain OPF8)
3 reactions and 4 genes.
The model assigns no subsystems; reactions are grouped by the KEGG pathway of their KEGG reaction, so a group may be only a fragment of its pathway. Arrows are two-way because the pipeline did not curate directions.

reaction | equation | compartment | EC | gene rule | PMID
R05976_c | Dolichyl diphosphate + MNXM9288 <=> Protein asparagine + MNXM9308 | intracellular | 2.4.99.18 | KCR_RS05455 [Kcr_1056] | -
UDP-N-acetyl-D-glucosamine:dolichyl-phosphate N-acetyl-D-glucosamine phosphotransferase | UDP-N-acetyl-alpha-D-glucosamine(2-) + Dolichyl phosphate <=> UMP(2-) + N-Acetyl-D-glucosaminyldiphosphodolichol | intracellular | 2.7.8.15 | KCR_RS07545 [Kcr_1444] or KCR_RS07550 [Kcr_1445] | -
GDPmannose:dolichyl-phosphate O-beta-D-mannosyltransferase | H(+) + GDP-alpha-D-mannose + Dolichyl phosphate <=> Dolichyl phosphate D-mannose + GDP(2-) | intracellular | 2.4.1.83 | KCR_RS01040 [Kcr_0200] | -